Acetyl-CoA biosynthesis in Micrococcus terreus

Class: Metabolic intermediate biosynthesis. Proteins placed by automatic annotation (unreviewed entries).

Sub-pathway: acetyl-CoA from acetate
Step 1 of 2: acetate kinase (EC 2.7.2.1). Genes: ackA (SAMN04487966_11035, A0A1I7MQM9)
  acetate + ATP = acetyl phosphate + ADP [RHEA:11352]
Step 2 of 2: phosphate acetyltransferase (EC 2.3.1.8). Genes: SAMN04487966_11034 (A0A1I7MQR0)
  acetyl-CoA + phosphate = acetyl phosphate + CoA [RHEA:19521]
